(R)-noradrenaline biosynthesis in Papio anubis

Class: Catecholamine biosynthesis. Proteins placed by automatic annotation (unreviewed entries).

Sub-pathway: (R)-noradrenaline from dopamine
Step 1 of 1: dopamine beta-monooxygenase (EC 1.14.17.1). Genes: ENSPANG00000026044.3 (A0A096MSX1)
  dopamine + 2 L-ascorbate + O2 = (R)-noradrenaline + 2 monodehydro-L-ascorbate radical + H2O [RHEA:19117]
